Organism: Novosphingobium umbonatum. Proteins placed by automatic annotation (unreviewed entries).

Sub-pathway: 7,8-diaminononanoate from 8-amino-7-oxononanoate (SAM route)
Step 1 of 1: adenosylmethionine--8-amino-7-oxononanoate transaminase (EC 2.6.1.62). Genes: bioA (EOE18_09485, A0A437N4X4)
  (8S)-8-amino-7-oxononanoate + S-adenosyl-L-methionine = S-adenosyl-4-methylsulfanyl-2-oxobutanoate + (7R,8S)-7,8-diammoniononanoate [RHEA:16861]

Sub-pathway: biotin from 7,8-diaminononanoate
Step 1 of 2: dethiobiotin synthase (EC 6.3.3.3). Genes: bioD (EOE18_09480, A0A3S2VD55)
  (7R,8S)-7,8-diammoniononanoate + CO2 + ATP = (4R,5S)-dethiobiotin + ADP + phosphate + 3 H(+) [RHEA:15805]
  (7R,8S)-8-amino-7-(carboxyamino)nonanoate + ATP = (4R,5S)-dethiobiotin + ADP + phosphate + H(+) [RHEA:63684]
Step 2 of 2: biotin synthase (EC 2.8.1.6). Genes: bioB (EOE18_10010, A0A437N555)
  (4R,5S)-dethiobiotin + (sulfur carrier)-SH + 2 reduced [2Fe-2S]-[ferredoxin] + 2 S-adenosyl-L-methionine = (sulfur carrier)-H + biotin + 2 5'-deoxyadenosine + 2 L-methionine + 2 oxidized [2Fe-2S]-[ferredoxin] [RHEA:22060]

Pathway: biotin biosynthesis (cofactor biosynthesis) in Novosphingobium umbonatum.
